# Coenzyme metabolism > iron-sulfur cluster assembly machinery > mitochondrial ISC system > export machinery > transport protein (ATM)

Organism: Trifolium pratense
Source: MapMan bin assignment (PLAZA 5.0)

Genes assigned to this bin (2):
- TPR.G15393
- TPR.G15395

Identifier: 7.11.2.3.1
Parent bin: Coenzyme metabolism > iron-sulfur cluster assembly machinery > mitochondrial ISC system > export machinery
